Sulfate assimilation in Bison bison bison

Class: Sulfur metabolism. Proteins placed by automatic annotation (unreviewed entries).

Member: adenylyl-sulfate kinase (EC 2.7.1.25); sulfate adenylyltransferase (EC 2.7.7.4). Genes: PAPSS1 (A0A6P3IRC4)
  adenosine 5'-phosphosulfate + ATP = 3'-phosphoadenylyl sulfate + ADP + H(+) [RHEA:24152]
  sulfate + ATP + H(+) = adenosine 5'-phosphosulfate + diphosphate [RHEA:18133]
Other members. Genes: PAPSS1 (A0A6P3IRF3)
